Glycolate biosynthesis in Vibrio fortis

Class: Organic acid metabolism. Proteins placed by automatic annotation (unreviewed entries).

Sub-pathway: glycolate from 2-phosphoglycolate
Step 1 of 1: phosphoglycolate phosphatase (EC 3.1.3.18). Genes: VFDL14_12175 (A0A066UZA0)
  2-phosphoglycolate + H2O = glycolate + phosphate [RHEA:14369]
